Cationic antimicrobial peptide (CAMP) resistance - Candidatus Puniceispirillum marinum
KEGG pathway apb01503
Organism: Candidatus Puniceispirillum marinum (Prokaryotes > Bacteria > Alphaproteobacteria > Puniceispirillum)
Genes are placed on KEGG's reference pathway by orthology. The organism may not use every step.
Only part of this genome's gene assignments is listed here.
Class: Human Diseases > Drug resistance: antimicrobial

Cationic antimicrobial peptides (CAMPs) play an important role in host defense against microbial infection and are key components of the innate immune response. These are found among all classes of life ranging from prokaryotes to humans. In addition to the natural peptides, thousands of synthetic variants have been produced. CAMPs weaken the integrity of the bacterial inner and outer membranes and subsequently kill bacterial cells. On the other hand, bacteria have developed a number of mechanisms against CAMPs. These resistance mechanisms include decreased affinity to CAMPs by substitution of anionic cell surface constituents with cationic molecules; biosynthesis and crosslinking of cell envelope components; external trapping mechanisms that bind or neutralize the CAMPs by direct secretion of proteins, or the release of CAMPs binding molecules from the host cell surface; membrane efflux pumps; and production of peptidases.

[Interactions and regulation (reference wiring, genes placed by orthology)]
- SAR116_0507 [lpxA] activates KDO2-lipid A.

[Genes]
- SAR116_0507: Acyl-(acyl-carrier-protein)--UDP-N-acetylglucosamine O-acyltransferase [K00677; EC 2.3.1.129]
- SAR116_1032: N-acetylmuramoyl-L-alanine amidase [K01448; EC 3.5.1.28]
- SAR116_0716: Peptidase S1C, Do [K04771; EC 3.4.21.107]
